Coenzyme metabolism > FMN/FAD biosynthesis > FAD pyrophosphatase
Tarenaya hassleriana, MapMan bin assignment (PLAZA 5.0)

Identifier: 7.10.12
Parent bin: Coenzyme metabolism > FMN/FAD biosynthesis

Genes assigned to this bin (2):
- THA.LOC104802583
- THA.LOC104824477
